# alpha-Linolenic acid metabolism - Ostrea edulis (European flat oyster)
KEGG pathway oed00592
Organism: Ostrea edulis (European flat oyster) (Eukaryotes > Animals > other Protostomes > Mollusks)
Genes are placed on KEGG's reference pathway by orthology. The organism may not use every step.
Class: Metabolism > Lipid metabolism

Reactions
* OPC8-CoA => trans-2-Enoyl-OPC8-CoA. OPC8-CoA + FAD <=> trans-2-Enoyl-OPC8-CoA + FADH2 (R07888, EC 1.3.3.6). Catalysed by acyl-CoA oxidase: 125646276, 125654647, 125664956, 125683853, 125683854, 125683855.
* 3-Oxo-OPC8-CoA => OPC6-CoA. OPC6-CoA + Acetyl-CoA <=> CoA + 3-Oxo-OPC8-CoA (R07891, EC 2.3.1.16). Catalysed by acetyl-CoA acyltransferase 1: 125665909.
* OPC6-CoA => trans-2-Enoyl-OPC6-CoA. OPC6-CoA + FAD <=> trans-2-Enoyl-OPC6-CoA + FADH2 (R07892, EC 1.3.3.6). Catalysed by acyl-CoA oxidase: 125646276, 125654647, 125664956, 125683853, 125683854, 125683855.
* 3-Oxo-OPC6-CoA => OPC4-CoA. OPC4-CoA + Acetyl-CoA <=> CoA + 3-Oxo-OPC6-CoA (R07895, EC 2.3.1.16). Catalysed by acetyl-CoA acyltransferase 1: 125665909.
* OPC4-CoA => trans-2-Enoyl-OPC4-CoA. OPC4-CoA + FAD <=> trans-2-Enoyl-OPC4-CoA + FADH2 (R07896, EC 1.3.3.6). Catalysed by acyl-CoA oxidase: 125646276, 125654647, 125664956, 125683853, 125683854, 125683855.
* 3-Oxo-OPC4-CoA => (+)-7-Isojasmonic acid CoA. (+)-7-Isojasmonic acid CoA + Acetyl-CoA <=> CoA + 3-Oxo-OPC4-CoA (R07899, EC 2.3.1.16). Catalysed by acetyl-CoA acyltransferase 1: 125665909.
* (9Z,12Z,15Z)-Octadecatrienoic acid => Stearidonic acid. (9Z,12Z,15Z)-Octadecatrienoic acid + Reduced acceptor + Oxygen <=> Stearidonic acid + Acceptor + 2 H2O (R07861, EC 1.14.19.-). Catalysed by acyl-CoA 6-desaturase (Delta-6 desaturase): 125679199, 125681219.
* Phosphatidylcholine => (9Z,12Z,15Z)-Octadecatrienoic acid. Phosphatidylcholine + H2O <=> 1-Acyl-sn-glycero-3-phosphocholine + (9Z,12Z,15Z)-Octadecatrienoic acid (R07859, EC 3.1.1.4). Catalysed by secretory phospholipase A2: 125650868, 125651870, 125664893, 125667014, 125671808, 125675339; cytosolic phospholipase A2: 125658004, 125678675; calcium-independent phospholipase A2: 125672180.

Other genes on the map
* 130052327: phospholipase
* 130052329: phospholipase
* 130052330: phospholipase
